Polypeptide chain elongation in Dimorphilus gyrociliatus

Class: Protein biosynthesis. Proteins placed by automatic annotation (unreviewed entries).

Other members. Genes: DGYR_LOCUS3081 (A0A7I8VCY8)
